7,8-dihydroneopterin triphosphate biosynthesis in Celeribacter baekdonensis B30

Class: Cofactor biosynthesis. Proteins placed by automatic annotation (unreviewed entries).

Sub-pathway: 7,8-dihydroneopterin triphosphate from GTP
Step 1 of 1: GTP cyclohydrolase I (EC 3.5.4.16). Genes: folE2 (B30_04912, K2K7J4)
  GTP + H2O = 7,8-dihydroneopterin 3'-triphosphate + formate + H(+) [RHEA:17473]
